Arachidonic acid metabolism - Peromyscus leucopus (white-footed mouse)
KEGG pathway pleu00590
Organism: Peromyscus leucopus (white-footed mouse) (Eukaryotes > Animals > Mammals > Rodents)
Genes are placed on KEGG's reference pathway by orthology. The organism may not use every step.
Class: Metabolism > Lipid metabolism

## Reactions
- Phosphatidylcholine <=> Arachidonate. Phosphatidylcholine + H2O <=> 1-Acyl-sn-glycero-3-phosphocholine + Arachidonate (R01317, EC 3.1.1.4). Catalysed by secretory phospholipase A2: 114681301, Pla2g1b (114681304), 114681335, 114682603, Pla2g12a (114682727), 114687364, 114687366, 114687369, 114689085, 114689271, 114689380, Pla2g3 (114694030), Pla2g2e (114697140), Pla2g2d (114697141), Pla2g2f (114697142), Pla2g5 (114697183), Pla2g2a (114697184), Pla2g2c (114697187), 114703420, 114707339, Pla2g12b (114708892), 119086582, 119086583, 119087084, 119087086, 119087201; phospholipase B1, membrane-associated: Plb1 (114696285); cytosolic phospholipase A2: Pla2g4e (114681114), Pla2g4b (114681118), Pla2g4d (114681139), Pla2g4f (114681142), Pla2g4a (114696773), Pla2g4c (114703899); calcium-independent phospholipase A2: Pla2g6 (114694258); HRAS-like suppressor 3: 114680680.
- Arachidonate => Prostaglandin G2. Arachidonate + 2 Oxygen <=> Prostaglandin G2 (R01590, EC 1.14.99.1). Catalysed by prostaglandin-endoperoxide synthase 1: Ptgs1 (114704719); prostaglandin-endoperoxide synthase 2: Ptgs2 (114696775).
- Prostaglandin G2 => Prostaglandin H2. Prostaglandin H2 + Acceptor + H2O <=> Prostaglandin G2 + Reduced acceptor (R00073, EC 1.14.99.1). Catalysed by prostaglandin-endoperoxide synthase 1: Ptgs1; prostaglandin-endoperoxide synthase 2: Ptgs2.
- Prostaglandin F2alpha => 15-Keto-prostaglandin F2alpha. Prostaglandin F2alpha + NAD+ <=> 15-Keto-prostaglandin F2alpha + NADH + H+ (R02683, EC 1.1.1.141). Catalysed by 15-hydroxyprostaglandin dehydrogenase (NAD): Hpgd (114686247).
- Prostaglandin H2 <=> Prostaglandin E2 (R02265, EC 5.3.99.3). Catalysed by microsomal prostaglandin-E synthase 2: Ptges2 (114703801); microsomal prostaglandin-E synthase 1: Ptges (114703768); cytosolic prostaglandin-E synthase: Ptges3 (114686919).
- Prostaglandin E2 => (5Z,13E)-11alpha-Hydroxy-9,15-dioxoprost-5,13-dienoate. Prostaglandin E2 + NAD+ <=> (5Z,13E)-11alpha-Hydroxy-9,15-dioxoprost-5,13-dienoate + NADH + H+ (R02580, EC 1.1.1.141). Catalysed by 15-hydroxyprostaglandin dehydrogenase (NAD): Hpgd.
- (5Z,13E)-11alpha-Hydroxy-9,15-dioxoprost-5,13-dienoate => (5Z)-11alpha-Hydroxy-9,15-dioxoprostanoate. (5Z)-11alpha-Hydroxy-9,15-dioxoprostanoate + NAD+ <=> (5Z,13E)-11alpha-Hydroxy-9,15-dioxoprost-5,13-dienoate + NADH + H+ (R04556, EC 1.3.1.48). Catalysed by prostaglandin reductase 3: Ptgr3 (114696269); prostaglandin reductase 1: Ptgr1 (114682524); prostaglandin reductase 2: Ptgr2 (114698291).
- (5Z,13E)-11alpha-Hydroxy-9,15-dioxoprost-5,13-dienoate => (5Z)-11alpha-Hydroxy-9,15-dioxoprostanoate. (5Z)-11alpha-Hydroxy-9,15-dioxoprostanoate + NADP+ <=> (5Z,13E)-11alpha-Hydroxy-9,15-dioxoprost-5,13-dienoate + NADPH + H+ (R04557, EC 1.3.1.48). Catalysed by prostaglandin reductase 3: Ptgr3; prostaglandin reductase 1: Ptgr1; prostaglandin reductase 2: Ptgr2.
- Prostaglandin E2 => Prostaglandin F2alpha. Prostaglandin F2alpha + NADP+ <=> Prostaglandin E2 + NADPH + H+ (R02581, EC 1.1.1.184, 1.1.1.189). Catalysed by carbonyl reductase 1: 114689098, 114700346, 119088843; carbonyl reductase 2: 114680634, 114703961; carbonyl reductase 3: Cbr3 (114700380).
- Prostaglandin H2 <=> Prostaglandin D2 (R02266, EC 5.3.99.2). Catalysed by prostaglandin-H2 D-isomerase: Ptgds (114692791); prostaglandin-H2 D-isomerase / glutathione transferase: Hpgds (114700915).
- Prostaglandin D2 => 11-epi-Prostaglandin F2alpha. 11-epi-Prostaglandin F2alpha + NADP+ <=> Prostaglandin D2 + H+ + NADPH (R02799, EC 1.1.1.188). Catalysed by aldo-keto reductase family 1 member C3: 114708096.
- Prostaglandin H2 <=> Prostaglandin I2 (R02267, EC 5.3.99.4). Catalysed by prostacyclin synthase: Ptgis (114692661).
- Prostaglandin H2 <=> Thromboxane A2 (R02268, EC 5.3.99.5). Catalysed by thromboxane-A synthase: Tbxas1 (114706813).
- Prostaglandin H2 => Prostaglandin F2alpha. Thioredoxin + Prostaglandin H2 <=> Thioredoxin disulfide + Prostaglandin F2alpha (R09506, EC 1.11.1.20). Catalysed by prostamide/prostaglandin F2alpha synthase: Prxl2b (114708266).
- Arachidonate => 15(S)-HPETE. Arachidonate + Oxygen <=> 15(S)-HPETE (R01593, EC 1.13.11.33). Catalysed by arachidonate 15-lipoxygenase: 114693249; arachidonate 15-lipoxygenase (second type) / 8-lipoxygenase (S-type): Alox15b (114693239).
- 15(S)-HPETE => (15S)-15-Hydroxy-5,8,11-cis-13-trans-eicosatetraenoate. 2 Glutathione + 15(S)-HPETE <=> Glutathione disulfide + (15S)-15-Hydroxy-5,8,11-cis-13-trans-eicosatetraenoate + H2O (R07035, EC 1.11.1.12). Catalysed by phospholipid-hydroperoxide glutathione peroxidase: Gpx4 (114684123).
- 15(S)-HPETE <=> 15H-11,12-EETA (R07042, EC 1.14.14.1). Catalysed by cytochrome P450 family 2 subfamily C: 114687277, 114687280, 114702470, 114706456, 114706863, 114706876, 114706883, 114706891, 114706892; cytochrome P450 family 2 subfamily J: 114681971, 114681974, 114681989, 114681994, 114689366, 114693759, 114693760, 114693761, 114693762, 114693764.
- 15H-11,12-EETA => 11,12,15-THETA. 15H-11,12-EETA + H2O <=> 11,12,15-THETA (R07044, EC 1.14.14.1). Catalysed by cytochrome P450 family 2 subfamily J: 114681971, 114681974, 114681989, 114681994, 114689366, 114693759, 114693760, 114693761, 114693762, 114693764.
- 15(S)-HPETE <=> 11H-14,15-EETA (R07043, EC 1.14.14.1). Catalysed by cytochrome P450 family 2 subfamily C: 114687277, 114687280, 114702470, 114706456, 114706863, 114706876, 114706883, 114706891, 114706892; cytochrome P450 family 2 subfamily J: 114681971, 114681974, 114681989, 114681994, 114689366, 114693759, 114693760, 114693761, 114693762, 114693764.
- 11H-14,15-EETA => 11,14,15-THETA. 11H-14,15-EETA + H2O <=> 11,14,15-THETA (R07045, EC 1.14.14.1). Catalysed by cytochrome P450 family 2 subfamily J: 114681971, 114681974, 114681989, 114681994, 114689366, 114693759, 114693760, 114693761, 114693762, 114693764.
- Arachidonate => 5(S)-HPETE. Arachidonate + Oxygen <=> 5(S)-HPETE (R01595, EC 1.13.11.34). Catalysed by arachidonate 5-lipoxygenase: Alox5 (114689650).
- 5(S)-HPETE => Leukotriene A4. 5(S)-HPETE <=> Leukotriene A4 + H2O (R03058, EC 1.13.11.34). Catalysed by arachidonate 5-lipoxygenase: Alox5.
- Leukotriene A4 => Leukotriene B4. Leukotriene A4 + H2O <=> Leukotriene B4 (R03057, EC 3.3.2.6). Catalysed by leukotriene-A4 hydrolase: Lta4h (114700560).
- Leukotriene B4 => 12-Keto-leukotriene B4. Leukotriene B4 + NAD+ <=> 12-Keto-leukotriene B4 + H+ + NADH (R03863, EC 1.3.1.48). Catalysed by prostaglandin reductase 3: Ptgr3; prostaglandin reductase 1: Ptgr1; prostaglandin reductase 2: Ptgr2.
- Leukotriene B4 => 12-Keto-leukotriene B4. Leukotriene B4 + NADP+ <=> 12-Keto-leukotriene B4 + H+ + NADPH (R03864, EC 1.3.1.48). Catalysed by prostaglandin reductase 3: Ptgr3; prostaglandin reductase 1: Ptgr1; prostaglandin reductase 2: Ptgr2.
- Leukotriene A4 => Leukotriene C4. Leukotriene A4 + Glutathione <=> Leukotriene C4 (R03059, EC 4.4.1.20). Catalysed by leukotriene-C4 synthase: Ltc4s (114681491).
- Leukotriene C4 => Leukotriene D4. Leukotriene C4 + H2O <=> Leukotriene D4 + L-Glutamate (R09875, EC 3.4.19.14). Catalysed by gamma-glutamyltranspeptidase / glutathione hydrolase / leukotriene-C4 hydrolase: Ggt1 (114696487), Ggt5 (114696490).
- 5(S)-HPETE => 5(S)-HETE. 2 Glutathione + 5(S)-HPETE <=> Glutathione disulfide + 5(S)-HETE + H2O (R07034, EC 1.11.1.12). Catalysed by phospholipid-hydroperoxide glutathione peroxidase: Gpx4.
- Arachidonate => 12(S)-HPETE. Arachidonate + Oxygen <=> 12(S)-HPETE (R01596, EC 1.13.11.31). Catalysed by arachidonate 12-lipoxygenase: Alox12 (114693220), 114693221.
- 12(S)-HPETE <=> Hepoxilin A3 (R07039, EC 5.4.4.7). Catalysed by hydroperoxy icosatetraenoate dehydratase/isomerase: Aloxe3 (114693158).
- 12(S)-HPETE <=> Hepoxilin B3 (R07040, EC 5.4.4.7). Catalysed by hydroperoxy icosatetraenoate dehydratase/isomerase: Aloxe3.
- 12(S)-HPETE => 12(S)-HETE. 2 Glutathione + 12(S)-HPETE <=> Glutathione disulfide + 12(S)-HETE + H2O (R13043, EC 1.11.1.12). Catalysed by phospholipid-hydroperoxide glutathione peroxidase: Gpx4.
- 12(S)-HPETE => 12-OxoETE. 12(S)-HPETE <=> 12-OxoETE + H2O (R13045, EC 4.2.1.152). Catalysed by hydroperoxy icosatetraenoate dehydratase/isomerase: Aloxe3.
- Arachidonate => 12(R)-HPETE. Arachidonate + Oxygen <=> 12(R)-HPETE (R07038, EC 1.13.11.-). Catalysed by arachidonate 12-lipoxygenase (R-type): Alox12b (114693238).
- 12(R)-HPETE => 12-OxoETE. 12(R)-HPETE <=> 12-OxoETE + H2O (R13044, EC 4.2.1.152). Catalysed by hydroperoxy icosatetraenoate dehydratase/isomerase: Aloxe3.
- Arachidonate => 20-HETE. Arachidonate + [Reduced NADPH---hemoprotein reductase] + Oxygen <=> 20-HETE + [Oxidized NADPH---hemoprotein reductase] + H2O (R07041, EC 1.14.14.80). Catalysed by long-chain fatty acid omega-monooxygenase: 114682852; long-chain fatty acid omega-monooxygenase: 114706710, 114706721, 114706732.
- Arachidonate => 19(S)-HETE. Arachidonate + [Reduced NADPH---hemoprotein reductase] + Oxygen <=> 19(S)-HETE + [Oxidized NADPH---hemoprotein reductase] + H2O (R07046, EC 1.14.14.1, 1.14.14.80, 1.14.14.-). Catalysed by cytochrome P450 family 2 subfamily E1: 114693387; cytochrome P450 family 2 subfamily J: 114681971, 114681974, 114681989, 114681994, 114689366, 114693759, 114693760, 114693761, 114693762, 114693764; long-chain fatty acid omega-monooxygenase: 114682852; long-chain fatty acid omega-monooxygenase: 114706710, 114706721, 114706732.
- Arachidonate => 14,15-EET. Arachidonate + Oxygen + NADPH + H+ <=> 14,15-EET + NADP+ + H2O (R07048, EC 1.14.14.1). Catalysed by cytochrome P450 family 2 subfamily B: 114681539, 114681540, 114685303, 114685307, 114685311, 114709908; cytochrome P450 family 2 subfamily C: 114687277, 114687280, 114702470, 114706456, 114706863, 114706876, 114706883, 114706891, 114706892; cytochrome P450 family 2 subfamily J: 114681971, 114681974, 114681989, 114681994, 114689366, 114693759, 114693760, 114693761, 114693762, 114693764.
- 14,15-EET => 14,15-DHET. 14,15-EET + H2O <=> 14,15-DHET (R07108, EC 3.3.2.10). Catalysed by soluble epoxide hydrolase / lipid-phosphate phosphatase: Ephx2 (114707310).
- Arachidonate => 11,12-EET. Arachidonate + Oxygen + NADPH + H+ <=> 11,12-EET + NADP+ + H2O (R07050, EC 1.14.14.1). Catalysed by cytochrome P450 family 2 subfamily B: 114681539, 114681540, 114685303, 114685307, 114685311, 114709908; cytochrome P450 family 2 subfamily C: 114687277, 114687280, 114702470, 114706456, 114706863, 114706876, 114706883, 114706891, 114706892; cytochrome P450 family 2 subfamily J: 114681971, 114681974, 114681989, 114681994, 114689366, 114693759, 114693760, 114693761, 114693762, 114693764; long-chain fatty acid omega-monooxygenase: 114706710, 114706721, 114706732.
- 11,12-EET => 11,12-DHET. 11,12-EET + H2O <=> 11,12-DHET (R07109, EC 3.3.2.10). Catalysed by soluble epoxide hydrolase / lipid-phosphate phosphatase: Ephx2.
- Arachidonate => 8,9-EET. Arachidonate + Oxygen + NADPH + H+ <=> 8,9-EET + NADP+ + H2O (R07051, EC 1.14.14.1). Catalysed by cytochrome P450 family 2 subfamily B: 114681539, 114681540, 114685303, 114685307, 114685311, 114709908; cytochrome P450 family 2 subfamily C: 114687277, 114687280, 114702470, 114706456, 114706863, 114706876, 114706883, 114706891, 114706892; cytochrome P450 family 2 subfamily J: 114681971, 114681974, 114681989, 114681994, 114689366, 114693759, 114693760, 114693761, 114693762, 114693764.
- 8,9-EET => 8,9-DHET. 8,9-EET + H2O <=> 8,9-DHET (R07110, EC 3.3.2.10). Catalysed by soluble epoxide hydrolase / lipid-phosphate phosphatase: Ephx2.
- Arachidonate => 5,6-EET. Arachidonate + Oxygen + NADPH + H+ <=> 5,6-EET + NADP+ + H2O (R07052, EC 1.14.14.1). Catalysed by cytochrome P450 family 2 subfamily B: 114681539, 114681540, 114685303, 114685307, 114685311, 114709908; cytochrome P450 family 2 subfamily C: 114687277, 114687280, 114702470, 114706456, 114706863, 114706876, 114706883, 114706891, 114706892; cytochrome P450 family 2 subfamily J: 114681971, 114681974, 114681989, 114681994, 114689366, 114693759, 114693760, 114693761, 114693762, 114693764.
- 5,6-EET => 5,6-DHET. 5,6-EET + H2O <=> 5,6-DHET (R07111, EC 3.3.2.10). Catalysed by soluble epoxide hydrolase / lipid-phosphate phosphatase: Ephx2.
- Arachidonate => 8(S)-HPETE. Arachidonate + Oxygen <=> 8(S)-HPETE (R07053, EC 1.13.11.-). Catalysed by arachidonate 15-lipoxygenase (second type) / 8-lipoxygenase (S-type): Alox15b.
- Arachidonate => 16(R)-HETE. Arachidonate + Oxygen + NADPH + H+ <=> 16(R)-HETE + NADP+ + H2O (R07054, EC 1.14.14.1). Catalysed by cytochrome P450 family 2 subfamily C: 114687277, 114687280, 114702470, 114706456, 114706863, 114706876, 114706883, 114706891, 114706892.

## Compounds on the reference map, across all species
Phosphatidylcholine; Arachidonate; Prostaglandin H2; Prostaglandin E2; Prostaglandin F2alpha; Prostaglandin D2; Leukotriene A4; Prostaglandin I2; Leukotriene B4; Leukotriene C4; Thromboxane A2; 20-Hydroxyleukotriene E4; 15-OxoETE; (5Z)-11alpha-Hydroxy-9,15-dioxoprostanoate; (5Z,13E)-11alpha-Hydroxy-9,15-dioxoprost-5,13-dienoate; (15S)-15-Hydroxy-5,8,11-cis-13-trans-eicosatetraenoate; (5Z,13E)-9alpha-Hydroxy-11,15-dioxoprosta-5,13-dienoate; 5(S)-HETE; 8(R)-HPETE; (5Z,13E)-6,9alpha-Epoxy-11alpha-hydroxy-15-oxoprosta-5,13-dienoate; 20-OH-Leukotriene B4; 5(S)-HPETE; 12-Keto-leukotriene B4; 20-COOH-Leukotriene B4; Leukotriene D4; Leukotriene E4; Prostaglandin A2; Prostaglandin B2; Prostaglandin C2; Prostaglandin G2; Prostaglandin J2; Delta-12-Prostaglandin J2; 11-epi-Prostaglandin F2alpha; 15-Keto-prostaglandin F2alpha; 6-Keto-prostaglandin F1alpha; 6-Keto-prostaglandin E1; Thromboxane B2; 11-Dehydro-thromboxane B2; 12(S)-HPETE; 15(S)-HPETE; Lipoxin A4; Lipoxin B4; Leukotriene F4; 9,11,15-Trihydroxy-prosta-5,13-dien-1-oic acid; 15-Deoxy-Delta12,14-PGJ2; 5-OxoETE; 20-HETE; 19(S)-HETE; 5,6-EET; 8,9-EET; 11,12-EET; 14,15-EET; 5,6-DHET; 8,9-DHET; 11,12-DHET; 14,15-DHET; 8(S)-HETE; 12(S)-HETE; 16(R)-HETE; 9(S)-HETE; 11(R)-HETE; 15H-11,12-EETA; 11,12,15-THETA; 2,3-Dinor-8-iso prostaglandin F2alpha; 2,3-Dinor-8-iso prostaglandin F1alpha; 12-OxoETE; Hepoxilin A3; Trioxilin A3; Hepoxilin B3; Trioxilin B3; 12(R)-HPETE; 11H-14,15-EETA; 11,14,15-THETA; 5,6-Epoxytetraene; 11(R)-HPETE; 9(S)-HPETE; 12(R)-HETE; 8(S)-HPETE; 8(R)-HETE

## Related pathways
- Linoleic acid metabolism
